Dimethylallyl diphosphate biosynthesis in Pseudotabrizicola alkalilacus

Class: Isoprenoid biosynthesis. Proteins placed by automatic annotation (unreviewed entries).

Sub-pathway: dimethylallyl diphosphate from (2E)-4-hydroxy-3-methylbutenyl diphosphate
Step 1 of 1: 4-hydroxy-3-methylbut-2-enyl diphosphate reductase (EC 1.17.7.4). Genes: ispH (D1012_05475, A0A411Z5F9)
  dimethylallyl diphosphate + 2 oxidized [2Fe-2S]-[ferredoxin] + H2O = (2E)-4-hydroxy-3-methylbut-2-enyl diphosphate + 2 reduced [2Fe-2S]-[ferredoxin] + 2 H(+) [RHEA:24825]
  isopentenyl diphosphate + 2 oxidized [2Fe-2S]-[ferredoxin] + H2O = (2E)-4-hydroxy-3-methylbut-2-enyl diphosphate + 2 reduced [2Fe-2S]-[ferredoxin] + 2 H(+) [RHEA:24488]

Sub-pathway: dimethylallyl diphosphate from isopentenyl diphosphate
Step 1 of 1: isopentenyl-diphosphate Delta-isomerase (EC 5.3.3.2). Genes: idi (D1012_12645, A0A411Z1Z4)
  isopentenyl diphosphate = dimethylallyl diphosphate [RHEA:23284]
